A KEGG organism pathway
Organism: Oryza glaberrima (African rice) (Eukaryotes > Plants > Monocots > Grass family)
Projected from a reference pathway through KEGG orthologs, so not all of it need apply to this organism.

Genes:
- 127763284: uncharacterized protein LOC127763284 [K01278; EC 3.4.14.5]
- 127762322: vacuolar-sorting protein BRO1-like [K12200]
- 127786192: vacuolar-sorting protein BRO1 [K12200]
- 127777215: ESCRT-related protein CHMP1 [K12197]
- 127753853: vacuolar protein sorting-associated protein 32 homolog 2-like isoform X1 [K12194]
- 127756200: vacuolar protein sorting-associated protein 32 homolog 2-like [K12194]
- 127777130: vacuolar protein sorting-associated protein 32 homolog 2-like [K12194]
- 127779681: vacuolar protein sorting-associated protein 32 homolog 1-like [K12194]
- 127784315: vacuolar protein sorting-associated protein 32 homolog 2-like [K12194]
- 127777441: uncharacterized protein LOC127777441 [K15053]
- 127777644: protein SUPPRESSOR OF K(+) TRANSPORT GROWTH DEFECT 1 [K12196]
- 127763149: protein ELC-like [K12183]

The pathway described above: Virion - Hepatitis viruses - Oryza glaberrima (African rice)
KEGG pathway ogl03272
Class: Genetic Information Processing > Information processing in viruses
